Sec pathway in Gardnerella vaginalis ATCC 14019

Genome GCF_000159155.2 (Actinomycetota); 6 of 9 orthologous groups present.

- SecA, Preprotein translocase subunit SecA (COG0653): HMPREF0421_RS02940 (WP_004115494.1, 923 aa)
- SecE, Preprotein translocase subunit SecE (COG0690): HMPREF0421_RS01600 (WP_004111941.1, 71 aa)
- SecY, Preprotein translocase subunit SecY (COG0201): HMPREF0421_RS06100 (WP_004116039.1, 446 aa)
- Srp, Signal recognition particle GTPase Srp/Ffh (COG0541): HMPREF0421_RS05490 (WP_004117337.1, 566 aa)
- FtsY, Signal recognition particle GTPase FtsY (COG0552): HMPREF0421_RS00475 (WP_013399352.1, 373 aa)
- YidC, Membrane protein insertase Oxa1/YidC/SpoIIIJ (COG0706): HMPREF0421_RS00615 (WP_004114035.1, 335 aa)
Not found in this genome: SecB (COG1952), SecG (COG1314), Oxa1 (COG1422)
